One subsystem of phaeogem Hapterophycus canaliculatus MALE, a genome-scale metabolic model of Hapterophycus canaliculatus: 4 reactions and 16 genes.

reaction | equation | compartment | EC | gene rule | PMID
Trimethylaminoacetate:L-homosysteine S-methyltransferase | L-homocysteine + glycine betaine → L-methionine + N,N-dimethylglycine | cytosol | - | (H_canaliculatus_M_contigs15096_3_1) or (H_canaliculatus_M_contigs29866_1_1) or (H_canaliculatus_M_contigs15096_3_1 and H_canaliculatus_M_contigs29866_1_1) | -
N,N-dimethylglycine oxidase | N,N-dimethylglycine + a tetrahydrofolate + an oxidized electron-transfer flavoprotein + H+ → sarcosine + a 5,10-methylenetetrahydrofolate + a reduced electron-transfer flavoprotein | cytosol | - | (H_canaliculatus_M_contigs78133_1_1) or (H_canaliculatus_M_contigs52428_1_1) or (H_canaliculatus_M_contigs47619_1_1) | -
5,10-Methylenetetrahydrofolate:glycine hydroxymethyltransferase | L-serine + a tetrahydrofolate ⇌ glycine + a 5,10-methylenetetrahydrofolate + H2O | cytosol | - | (H_canaliculatus_M_contigs41899_1_1 and H_canaliculatus_M_contigs27401_1_1 and H_canaliculatus_M_contigs43531_1_1) or (H_canaliculatus_M_contigs837_1_1) or (H_canaliculatus_M_contigs16017_1_1) or (H_canaliculatus_M_contigs46773_1_1) or (H_canaliculatus_M_contigs41899_1_1) or (H_canaliculatus_M_contigs27401_1_1 and H_canaliculatus_M_contigs43531_1_1) or (H_canaliculatus_M_contigs50454_1_2 and H_canaliculatus_M_contigs16017_1_1 and H_canaliculatus_M_contigs46773_1_1) or (H_canaliculatus_M_contigs50454_1_2 and H_canaliculatus_M_contigs46773_1_1) or (H_canaliculatus_M_contigs50454_1_2) or (H_canaliculatus_M_contigs837_1_1 and H_canaliculatus_M_contigs50454_1_2 and H_canaliculatus_M_contigs16017_1_1 and H_canaliculatus_M_contigs46773_1_1) or (H_canaliculatus_M_contigs43531_1_1) | -
RXN-22741 | sarcosine + a tetrahydrofolate + an oxidized electron-transfer flavoprotein + H+ → glycine + a 5,10-methylenetetrahydrofolate + a reduced electron-transfer flavoprotein | cytosol | - | (H_canaliculatus_M_contigs20579_1_1 and H_canaliculatus_M_contigs37968_1_1) or (H_canaliculatus_M_contigs60848_1_1) or (H_canaliculatus_M_contigs20579_1_1) or (H_canaliculatus_M_contigs30351_1_1) | -

Genes: H_canaliculatus_M_contigs15096_3_1, H_canaliculatus_M_contigs29866_1_1, H_canaliculatus_M_contigs78133_1_1, H_canaliculatus_M_contigs52428_1_1, H_canaliculatus_M_contigs47619_1_1, H_canaliculatus_M_contigs41899_1_1, H_canaliculatus_M_contigs27401_1_1, H_canaliculatus_M_contigs43531_1_1, H_canaliculatus_M_contigs837_1_1, H_canaliculatus_M_contigs16017_1_1, H_canaliculatus_M_contigs46773_1_1, H_canaliculatus_M_contigs50454_1_2, H_canaliculatus_M_contigs20579_1_1, H_canaliculatus_M_contigs37968_1_1, H_canaliculatus_M_contigs60848_1_1, H_canaliculatus_M_contigs30351_1_1

Subsystem: glycine betaine degradation II (mammalian)